Organism: Rattus norvegicus (translated from human by orthology)
Modification: phosphorylation

Substrates and sites (the sources may list a subunit or partner of the modifying enzyme):
- Add1: Ser724 [BEL-Large-Corpus, KEA, PhosphoSite, SIGNOR; PMID 16116087, 17081983, 8810272, 9679146, 15212693]
- Add2: Ser712 [BEL-Large-Corpus, HPRD, KEA, PhosphoNetworks, PhosphoSite, SIGNOR, phosphoELM; PMID 16116087, 8810272, 9679146, 15212693]
- Ager: Ser389 [PhosphoSite]
- Akt1: Thr34 [KEA, PhosphoSite; PMID 14560023]
- Akt2: Thr309 [SIGNOR; PMID 9512493]
- Akt3: Thr305 [HPRD, KEA, PhosphoSite, SIGNOR, phosphoELM; PMID 12162751, 9512493]; Ser472 [SIGNOR; PMID 12162751]
- Aqp9: Ser11 [KEA, PhosphoSite, SIGNOR, phosphoELM; PMID 17346701, 21873454]; Ser222 [HPRD, KEA, PhosphoSite, phosphoELM; PMID 17081983, 17346701]
- Atp1a1: Ser16 [PhosphoSite, SIGNOR; PMID 12671055]; Ser23 [PhosphoSite]
- Atp1b1: Ser11 [PhosphoSite]
- Bax: Ser184 [PhosphoSite, SIGNOR; PMID 17525161]
- Cdk5r1: Ser33 [PhosphoSite]
- Chat: Ser450 [SIGNOR; PMID 15381704]; Ser486 [SIGNOR; PMID 15381704]
- Ctnnb1: Ser45 [PhosphoSite, SIGNOR; PMID 25660024]; Ser552 [SIGNOR; PMID 25660024]; Ser675 [SIGNOR; PMID 25660024]
- Dab2: Ser24 [PhosphoSite]
- F11r: Ser285 [PhosphoSite]
- Grm5: Ser839 [SIGNOR; PMID 15894802]; Thr840 [SIGNOR; PMID 15894802]
- Gsk3b: Ser9 [PhosphoSite, RLIMS-P, SIGNOR; PMID 14657655, 18353303]
- Gstp1: Ser43 [SIGNOR; PMID 15604283]; Ser185 [SIGNOR; PMID 15604283]
- Hmgb1: Ser181 [PhosphoSite]
- Ikbkb: Ser177 [HPRD, KEA, PhosphoSite, SIGNOR, phosphoELM; PMID 10022904, 10195894, 10779355, 11460167, 9689078]; Ser181 [HPRD, KEA, PhosphoSite, SIGNOR, phosphoELM; PMID 10022904, 10195894, 10779355, 11460167, 9689078]
- Irs1: Ser24 [PhosphoSite]; Ser302 [PhosphoNetworks, SIGNOR; PMID 15069075]; Ser307 [PhosphoSite]; Ser318 [BEL-Large-Corpus, KEA, PhosphoNetworks, PhosphoSite, SIGNOR, phosphoELM; PMID 14583092, 15516986, 16129678, 15069075, 15212693]; Ser498 [PhosphoSite]; Ser570 [PhosphoSite]; Ser612 [PhosphoSite]; Ser1100 [SIGNOR; PMID 17360977]
- Lnpep: Ser80 [PhosphoSite]; Ser91 [PhosphoSite]
- Map1lc3b: Thr50 [PhosphoSite, SIGNOR; PMID 31857374]
- Mapt: Ser635 [PhosphoSite]
- Mark2: Thr539 [HPRD, KEA, PhosphoSite, SIGNOR, phosphoELM; PMID 15324659, 15084291]
- Mark3: Thr617 [SIGNOR; PMID 15084291]
- Met: Ser986 [KEA; PMID 15075332]
- Myh10: Ser1937 [SIGNOR; PMID 16611744]; Ser1956 [PhosphoSite]
- Ncf1: Ser304 [KEA, PhosphoSite, Reactome, SIGNOR, phosphoELM; PMID 11145703, 12056906, 12734380, 8089108, 8626435, 94375440]; Thr305 [SIGNOR; PMID 12056906]; Ser316 [KEA, PhosphoSite, SIGNOR; PMID 11145703, 12056906, 8626435, 96198102]; Ser321 [Reactome, SIGNOR; PMID 12056906]; Ser329 [Reactome, SIGNOR; PMID 12056906]; Ser369 [SIGNOR; PMID 12056906]; Ser370 [SIGNOR; PMID 12056906]; Thr378 [SIGNOR; PMID 12056906]; Ser380 [SIGNOR; PMID 12056906]
- Nfe2l2: Ser40 [PhosphoSite]
- Nos3: Thr494 [SIGNOR; PMID 24379783]
- Notch1: Ser1791 [PhosphoSite]
- Nr1h4: Thr439 [SIGNOR; PMID 18668687]
- Nrep: Ser59 [PhosphoSite, SIGNOR; PMID 16229809]
- Numb: Ser275 [PhosphoSite]; Ser294 [HPRD, KEA, PhosphoSite, phosphoELM; PMID 17203073, 18767875]
- Ocln: Thr404 [PhosphoSite]; Thr425 [PhosphoSite]
- Pard3: Ser827 [PhosphoSite, SIGNOR; PMID 12390250]; Ser873 [SIGNOR; PMID 12390250]
- Pard6a: Ser345 [PhosphoSite]
- Pebp1: Ser153 [HPRD, KEA, NCI-PID, PhosphoSite, phosphoELM; PMID 12551925, 14654844, 20068231, 20166139, 10891480]
- Phgdh: Ser55 [PhosphoSite]; Thr57 [PhosphoSite]; Thr78 [PhosphoSite]
- Ppp1r14a: Thr38 [HPRD, KEA, PhosphoSite, SIGNOR, phosphoELM; PMID 15003508, 11287002, 12030846, 12563012, 12604330, 15184667, 15665049, 32471307]
- Prkca: Ser657 [HPRD, KEA, PhosphoSite, Reactome, phosphoELM; PMID 10339425, 12162751, 18691976, 20068231, 8856079]
- Prkcd: Ser662 [HPRD, KEA, PhosphoSite, Reactome, phosphoELM; PMID 11381116, 15302935, 18452278, 18669648, 18691976, 20058876, 20068231, 12162751]
- [this protein]: Ser113 [PhosphoSite]; Ser186 [PhosphoSite]; Thr377 [HPRD, KEA; PMID 18669648, 9748166]; Thr560 [BEL-Large-Corpus, HPRD, KEA, PhosphoSite, RLIMS-P, Reactome, SIGNOR, phosphoELM; PMID 18669648, 9748166, 11141077, 15665819, 7744003]
- Prkd1: Ser744 [PhosphoSite]; Ser748 [PhosphoSite]
- Psen1: Ser347 [HPRD, KEA, PhosphoSite, SIGNOR, phosphoELM; PMID 14576165]
- Pten: Ser380 [HPRD, PhosphoSite, RLIMS-P, phosphoELM; PMID 18321849]; Thr383 [HPRD, PhosphoSite, phosphoELM]
- Ptpn7: Ser246 [SIGNOR; PMID 16479000]
- Rela: Ser311 [HPRD, KEA, PhosphoSite, SIGNOR, phosphoELM; PMID 12881425, 15210811, 17183360]
- Rnd3: Ser210 [PhosphoSite]
- Sp1: Ser642 [PhosphoSite, SIGNOR; PMID 16943418, 19464346]; Thr669 [BEL-Large-Corpus, PhosphoSite, SIGNOR, Sparser; PMID 18258854, 23148884]; Ser671 [BEL-Large-Corpus, PhosphoSite, SIGNOR, Sparser; PMID 18258854, 23148884]; Thr682 [BEL-Large-Corpus, PhosphoSite, SIGNOR, Sparser; PMID 18258854, 23148884]; Ser703 [PhosphoSite]
- Sqstm1: Ser348 [PhosphoSite]
- Stk11: Ser307 [PhosphoSite, RLIMS-P, SIGNOR, Sparser; PMID 19414597, 30360525]; Ser431 [HPRD, KEA, PhosphoSite, RLIMS-P, SIGNOR, Sparser, phosphoELM; PMID 11853558, 16407220, 18250273, 18321849]
- Stoml2: Ser17 [PhosphoSite]
- Vim: Ser34 [SIGNOR; PMID 33525953]; Ser39 [PhosphoSite]; Ser56 [PhosphoSite]
- XP+038949896: Ser597 [PhosphoSite]
- Yap1: Ser94 [PhosphoSite, SIGNOR; PMID 25660024]; Thr95 [PhosphoSite, SIGNOR; PMID 25660024]
- Ywhab: Ser132 [HPRD, KEA, PhosphoSite, phosphoELM; PMID 10620507]; Thr143 [HPRD, KEA, SIGNOR; PMID 10620507]

Enzyme: Prkcz
Protein name: Protein kinase C zeta type